S-adenosyl-L-methionine biosynthesis in Psychrobacter sanguinis

Class: Amino-acid biosynthesis. Proteins placed by automatic annotation (unreviewed entries).

Sub-pathway: S-adenosyl-L-methionine from L-methionine
Step 1 of 1: methionine adenosyltransferase (EC 2.5.1.6). Genes: metK (GB996_03870, A0A844M081)
  L-methionine + ATP + H2O = S-adenosyl-L-methionine + phosphate + diphosphate [RHEA:21080]
